A KEGG organism pathway
Organism: Mycoplasmopsis gallinacea (Prokaryotes > Bacteria > Mycoplasmatota > Mycoplasmopsis)
Projected from a reference pathway through KEGG orthologs, so not all of it need apply to this organism.
Only part of this genome's gene assignments is listed here.

[Interactions and regulation (reference wiring, genes placed by orthology)]
  Spermidine/Putrescine is linked to VO56_00435 [potB] (relation type not given).
  Maltose/Maltodextrin is linked to VO56_01310 [msmX] (relation type not given).
  Galactose oligosaccharide/Cyclomaltodextrin/Maltodextrin is linked to the complex of VO56_01310 [msmX] + VO56_02705 [ganQ] (relation type not given).
  Melibiose/Raffinose/Isomaltotriose is linked to VO56_01310 [msmX] (relation type not given).
  Mannitol/D-Sorbitol is linked to VO56_01310 [msmX] (relation type not given).
  Sucrose/Maltose/alpha,alpha-Trehalose is linked to VO56_01310 [msmX] (relation type not given).
  Oligopeptide is linked to the complex of VO56_01200 [oppF]/VO56_01730 [oppF] + VO56_00485 [oppC] (relation type not given).
  Cellobiose is linked to VO56_01310 [msmX] (relation type not given).
  alpha-1,5-L-Arabinobiose/alpha-1,5-L-Arabinotriose/alpha-1,5-L-Arabinotetraose is linked to VO56_01310 [msmX] (relation type not given).
  Chitobiose is linked to VO56_01310 [msmX] (relation type not given).
  D-Glucose/D-Mannose is linked to VO56_01310 [msmX] (relation type not given).
  Adenosine/Inosine/Uridine is linked to VO56_01490 [nupC] (relation type not given).
  Biotin is linked to VO56_03120 [ecfA2] (relation type not given).

[Genes]
  VO56_01310: ABC transporter ATP-binding protein [K10112; EC 7.5.2.-]
  VO56_01200: ABC transporter ATP-binding protein [K10823]
  VO56_01730: hypothetical protein [K10823]
  VO56_00435: polyamine ABC transporter permease [K11071]
  VO56_00485: hypothetical protein [K15582]
  VO56_02705: sugar ABC transporter permease [K15772]
  VO56_03120: cobalt transporter ATP-binding subunit [K16787; EC 7.-.-.-]
  VO56_01490: sugar ABC transporter permease [K23536]

This pathway is ABC transporters - Mycoplasmopsis gallinacea.
KEGG pathway mgb02010
Class: Environmental Information Processing > Membrane transport
